1,4-dihydroxy-2-naphthoate biosynthesis in Geodermatophilus siccatus

Class: Quinol/quinone metabolism. Proteins placed by automatic annotation (unreviewed entries).

Sub-pathway: 1,4-dihydroxy-2-naphthoate from chorismate
Step 2 of 7: 2-succinyl-5-enolpyruvyl-6-hydroxy-3-cyclohexene-1-carboxylic-acid synthase (EC 2.2.1.9). Genes: menD (SAMN05660642_00627, A0A1G9LX81)
  isochorismate + 2-oxoglutarate + H(+) = 5-enolpyruvoyl-6-hydroxy-2-succinyl-cyclohex-3-ene-1-carboxylate + CO2 [RHEA:25593]
Step 4 of 7: o-succinylbenzoate synthase (EC 4.2.1.113). Genes: menC (SAMN05660642_00628, A0A1G9LXH4)
  (1R,6R)-6-hydroxy-2-succinyl-cyclohexa-2,4-diene-1-carboxylate = 2-succinylbenzoate + H2O [RHEA:10196]
Step 6 of 7: 1,4-dihydroxy-2-naphthoyl-CoA synthase (EC 4.1.3.36). Genes: menB (SAMN05660642_04301, A0A1G9ZDE5)
  2-succinylbenzoyl-CoA + H(+) = 1,4-dihydroxy-2-naphthoyl-CoA + H2O [RHEA:26562]
